AGORA2 Anaerofustis stercorihominis DSM 17244: Pentose and glucuronate interconversions
Organism: Anaerofustis stercorihominis DSM 17244
6 reactions and 10 genes.

reaction | equation | compartment | EC | gene rule | PMID
arabinose-5-phosphate isomerase | D-ribulose 5-phosphate(2-) <=> D-Arabinose 5-phosphate | cytosol | 5.3.1.13 | 6666666.58838.peg.1417 or 6666666.58838.peg.119 | -
L-arabinitol:NADP oxidoreductase | L-arabinitol + NADP+ <=> L-arabinose + H+ + NADPH | cytosol | 1.1.1.21 | 6666666.58838.peg.1262 or 6666666.58838.peg.2230 | -
L-ribulose-5-phosphate 3-epimerase | L-Ribulose 5-phosphate <=> L-Xylulose 5-phosphate | cytosol | 5.1.3.22, 5.-.-.- | 445971.6.1400_38.peg or 445971.6.1401_38.peg or 445971.6.1404_38.peg or 445971.6.1725_38.peg | -
L-ribulose-phosphate 4-epimerase | L-Ribulose 5-phosphate <=> D-xylulose 5-phosphate(2-) | cytosol | 5.1.3.4 | 6666666.58838.peg.2244 | -
UDPglucoseNAD+ oxidoreductase | H2O + 2 NAD+ + UDPglucose <=> 3 H+ + 2 NADH + UDP-D-glucuronate | cytosol | 1.1.1.22 | 6666666.58838.peg.1214 | -
xylose isomerase | aldehydo-D-xylose <=> D-xylulose | cytosol | 5.3.1.5 | - | -

Genes: 6666666.58838.peg.1417, 6666666.58838.peg.119, 6666666.58838.peg.1262, 6666666.58838.peg.2230, 445971.6.1400_38.peg, 445971.6.1401_38.peg, 445971.6.1404_38.peg, 445971.6.1725_38.peg, 6666666.58838.peg.2244, 6666666.58838.peg.1214